A KEGG organism pathway
Organism: Dasypus novemcinctus (nine-banded armadillo) (Eukaryotes > Animals > Mammals > other Eutheria)
Genes are placed on KEGG's reference pathway by orthology. The organism may not use every step.

Interactions and regulation (reference wiring, genes placed by orthology)
  Key: -> activation, -| inhibition, => induced expression, =| repressed expression, --- binding, -+- dissociation, ..> indirect effect, -/- lost interaction, ... state change.
  RAC1 -> the complex of WASF1 group (WASF1, WASF2, WASF3, 101435817 [WASF3]) + ABI1 + NCKAP1L/NCKAP1 + CYFIP1/CYFIP2 + BRK1/101415215 [C3ORF10]/101416261 [C3ORF10]
  CYTH2 group (CYTH2, CYTH3, CYTH1, CYTH4) -> ARF6
  ARF6 -> ARF1/101417169 [ARF1_2]
  ARF1/101417169 [ARF1_2] -> the complex of WASF1 group + ABI1 + NCKAP1L/NCKAP1 + CYFIP1/CYFIP2 + BRK1/101415215 [C3ORF10]/101416261 [C3ORF10]
  ARHGEF1 -> RHOA/101443396 [RHOA]; CDC42
  CDC42 -> ACTG1 group (ACTG1, 101411761 [ACTB_G1], 101428967 [ACTB_G1], 101440550 [ACTB_G1], 101442163 [ACTB_G1]) (indirect effect)
  RHOA/101443396 [RHOA] -> ACTG1 group (indirect effect)
  WASF1 group -> ACTR2 group (ACTR2, ACTR3B, ACTR3, ARPC5L, ARPC5, ARPC4, ARPC3, ARPC1B, ARPC1A, ARPC2, 101425573 [ARPC1A_B])
  ACTR2 group -> ACTG1 group
  MYO1E group (MYO1E, MYO1G, MYO1H, MYO1C, MYO1B, MYO1D, MYO1F, MYO1A, MYO5C, MYO5A, MYO5B, MYO6, MYO10, MYH14, MYH10, MYH9, MYH11) --- ACTG1 group
  RAC1 -> WASF2
  WASF2 -> ACTR2 group
  F2 -> LPAR1 group (LPAR1, LPAR2, LPAR5, F2R)
  LPAR1 group -> GNA12/GNA13
  GNA12/GNA13 -> ARHGEF1/ARHGEF11/ARHGEF12
  ARHGEF1/ARHGEF11/ARHGEF12 -> RHOA/101443396 [RHOA]
  RHOA/101443396 [RHOA] -> ROCK1/ROCK2
  1-Acyl-sn-glycerol 3-phosphate -> LPAR1 group
  NHERF1 -> EZR
  EZR -> RHOA/101443396 [RHOA] (indirect effect)
  TUBA4A group (TUBA4A, TUBA8, LRRC74B, TUBA1A, 101412632 [TUBA], 101419528 [TUBA], 101426121 [TUBA], 101430720 [TUBA], 101436325 [TUBA], 101437740 [TUBA], 101438629 [TUBA]) -| ARHGEF2
  ARHGEF2 -> RHOA/101443396 [RHOA]
  CDC42 -> WASL
  WASL -> ACTR2 group
  TUBB4B group (TUBB4B, TUBB2A, TUBB1, TUBB6, TUBB, TUBB4A, 101414361 [TUBB], 101428068 [TUBB]) -| ARHGEF2
  IL1B -> IL1R1
  IL1R1 -> the complex of MYD88 + TIRAP
  PTPN6/PTPN11 -| TRAF6
  TRAF6 -> the complex of TAB1/TAB2/TAB3 + MAP3K7
  the complex of TAB1/TAB2/TAB3 + MAP3K7 -> the complex of IKBKB + CHUK + IKBKG (phosphorylation)
  the complex of TAB1/TAB2/TAB3 + MAP3K7 -> MAPK1/MAPK3; MAPK10/MAPK8/MAPK9; MAPK12 group (MAPK12, MAPK11, MAPK14, MAPK13) (indirect effect)
  the complex of IKBKB + CHUK + IKBKG phosphorylates NFKBIA/NFKBIB
  NFKBIA/NFKBIB -+- the complex of RELA + NFKB1
  the complex of RELA + NFKB1 => TNF; IL1B; IL6/101429481 [IL6]; CXCL8
  MAPK10/MAPK8/MAPK9 -> FOS/JUN (phosphorylation)
  FOS/JUN => TNF; IL1B; IL6/101429481 [IL6]; CXCL8
  MAPK1/MAPK3 -> FOS/JUN (phosphorylation)
  MAPK12 group -> FOS/JUN (phosphorylation)
  NCK1/NCK2 -> WIPF1/WIPF2/WIPF3
  WIPF1/WIPF2/WIPF3 -> WASL
  Lipopolysaccharide -> TLR4
  TLR4 -> the complex of MYD88 + TIRAP
  TLR5 -> MYD88
  MYD88 -> IRAK1/IRAK4
  IRAK1/IRAK4 -> TRAF6
  RPS3/101416384 [RP-S3e] -> RELA
  TNF -> TNFRSF1A
  TNFRSF1A -> TRADD; the complex of FADD + TRADD
  TRADD -> TRAF2
  TRAF2 -> RIPK1
  RIPK1 -> the complex of TAB1/TAB2/TAB3 + MAP3K7
  the complex of FADD + TRADD -> CASP8
  CASP8 -> CASP3; CASP7
  GAPDH/101431660 [GAPDH] -> TRAF2
  TNFSF10 -> TNFRSF10B
  TNFRSF10B -> FADD
  FADD -> CASP8
  FASLG -> FAS
  FAS -> FADD
  TMBIM6 -| BAK1; BAX
  BAX -> CYCS group (CYCS, 101413908 [CYC], 101416149 [CYC], 101433110 [CYC], 101442884 [CYC], 111759729 [CYC], 111763660 [CYC], 111764560 [CYC]) (indirect effect)
  CYCS group -> CASP9
  CASP9 -> CASP3; CASP7
  BAK1 -> CYCS group (indirect effect)
  ABCF2 -| CASP9 (indirect effect)
  NLRP3 -> the complex of PYCARD + CASP1
  Lipopolysaccharide -> CASP4/101425305 [CASP4]
  CASP4/101425305 [CASP4] -> CASP1
  CASP1 -> IL18; IL1B

Genes
  GAPDH (101425113): LOW QUALITY PROTEIN: glyceraldehyde-3-phosphate dehydrogenase [K00134; EC 1.2.1.12]
  101431660: glyceraldehyde-3-phosphate dehydrogenase [K00134; EC 1.2.1.12]
  F2 (101420795): prothrombin [K01313; EC 3.4.21.5]
  CASP1 (101418396): caspase-1 isoform X1 [K01370; EC 3.4.22.36]
  BAX (101432154): apoptosis regulator BAX [K02159]
  CASP3 (101441936): caspase-3 isoform X1 [K02187; EC 3.4.22.56]
  FADD (101415698): FAS-associated death domain protein [K02373]
  NFKB1 (101437556): LOW QUALITY PROTEIN: nuclear factor NF-kappa-B p105 subunit [K02580]
  NFKBIB (101425701): NF-kappa-B inhibitor beta [K02581]
  RIPK1 (101427202): receptor-interacting serine/threonine-protein kinase 1 [K02861; EC 2.7.11.1]
  101416384: small subunit ribosomal protein S3e [K02985]
  RPS3 (101430017): small subunit ribosomal protein S3e [K02985]
  TNF (101420445): tumor necrosis factor [K03156]
  TNFRSF1A (101431862): tumor necrosis factor receptor superfamily member 1A [K03158]
  TRADD (101428737): tumor necrosis factor receptor type 1-associated DEATH domain protein [K03171]
  TRAF2 (101412100): TNF receptor-associated factor 2 [K03173; EC 2.3.2.27]
  TRAF6 (101438500): TNF receptor-associated factor 6 [K03175; EC 2.3.2.27]
  F2R (101431151): proteinase-activated receptor 1 [K03914]
  LPAR1 (101420804): lysophosphatidic acid receptor 1 isoform X1 [K04289]
  LPAR2 (101429047): lysophosphatidic acid receptor 2 [K04291]
  GNA12 (101425884): guanine nucleotide-binding protein subunit alpha-12 [K04346]
  MAPK1 (101430570): mitogen-activated protein kinase 1 [K04371; EC 2.7.11.24]
  MAPK3 (101435742): mitogen-activated protein kinase 3 [K04371; EC 2.7.11.24]
  FOS (101431782): proto-oncogene c-Fos [K04379]
  IL1R1 (101447218): interleukin-1 receptor type 1 isoform X1 [K04386]
  FASLG (101417353): tumor necrosis factor ligand superfamily member 6 [K04389]
  FAS (101413233): tumor necrosis factor receptor superfamily member 6 isoform X1 [K04390]
  RAC1 (101421086): LOW QUALITY PROTEIN: ras-related C3 botulinum toxin substrate 1 [K04392]
  CDC42 (101421534): cell division control protein 42 homolog isoform X1 [K04393]
  CASP4 (101418845): caspase 4 [K04394; EC 3.4.22.57, 3.4.22.64]
  101425305: caspase 4 [K04394; EC 3.4.22.57, 3.4.22.64]
  CASP7 (101429170): caspase-7 [K04397; EC 3.4.22.60]
  CASP8 (101432853): caspase-8 [K04398; EC 3.4.22.61]
  CASP9 (101432519): caspase-9 [K04399; EC 3.4.22.62]
  TAB1 (101412966): TGF-beta-activated kinase 1 and MAP3K7-binding protein 1 isoform X1 [K04403]
  TAB2 (101447376): TGF-beta-activated kinase 1 and MAP3K7-binding protein 2 isoform X1 [K04404]
  PAK1 (101435652): serine/threonine-protein kinase PAK 1 [K04409; EC 2.7.11.1]
  PAK2 (101441490): serine/threonine-protein kinase PAK 2 [K04410; EC 2.7.11.1]
  MAP3K7 (101416090): mitogen-activated protein kinase kinase kinase 7 isoform X1 [K04427; EC 2.7.11.25]
  MAPK10 (101416102): mitogen-activated protein kinase 10 isoform X1 [K04440; EC 2.7.11.24]
  MAPK8 (101421932): mitogen-activated protein kinase 8 isoform X1 [K04440; EC 2.7.11.24]
  MAPK9 (101423710): mitogen-activated protein kinase 9 [K04440; EC 2.7.11.24]
  MAPK12 (101415496): mitogen-activated protein kinase 12 isoform X2 [K04441; EC 2.7.11.24]
  MAPK11 (101416217): mitogen-activated protein kinase 11 isoform X1 [K04441; EC 2.7.11.24]
  MAPK14 (101425795): mitogen-activated protein kinase 14 isoform X1 [K04441; EC 2.7.11.24]
  MAPK13 (101426841): mitogen-activated protein kinase 13 isoform X2 [K04441; EC 2.7.11.24]
  JUN (101412001): transcription factor AP-1 [K04448]
  CHUK (101429772): inhibitor of nuclear factor kappa-B kinase subunit alpha isoform X1 [K04467; EC 2.7.11.10]
  RHOA (101413434): transforming protein RhoA [K04513]
  101443396: transforming protein RhoA-like isoform X1 [K04513]
  ROCK1 (101439506): rho-associated protein kinase 1 isoform X2 [K04514; EC 2.7.11.39]
  IL1B (101445167): interleukin-1 beta [K04519]
  GNA13 (101414963): guanine nucleotide-binding protein subunit alpha-13 [K04639]
  TNFSF10 (101435481): tumor necrosis factor ligand superfamily member 10 isoform X1 [K04721]
  TNFRSF10B (101438083): tumor necrosis factor receptor superfamily member 10B isoform X1 [K04722]
  MYD88 (101431630): LOW QUALITY PROTEIN: myeloid differentiation primary response protein MyD88 [K04729]
  IRAK1 (101419116): interleukin-1 receptor-associated kinase 1 [K04730; EC 2.7.11.1]
  IRAK4 (101411653): interleukin-1 receptor-associated kinase 4 isoform X1 [K04733; EC 2.7.11.1]
  NFKBIA (101412730): LOW QUALITY PROTEIN: NF-kappa-B inhibitor alpha [K04734]
  RELA (101417885): transcription factor p65 [K04735]
  TIRAP (101445854): toll/interleukin-1 receptor domain-containing adapter protein [K05403]
  101429481: interleukin 6 [K05405]
  IL6 (101443963): interleukin-6 [K05405]
  IL18 (101427328): interleukin-18 [K05482]
  BAIAP2 (101428847): LOW QUALITY PROTEIN: brain-specific angiogenesis inhibitor 1-associated protein 2 [K05627]
  101411761: actin, clone 302-like [K05692]
  ACTG1 (101419023): actin, cytoplasmic 1 [K05692]
  101428967: actin, cytoplasmic 1-like [K05692]
  101440550: LOW QUALITY PROTEIN: actin, clone 302-like [K05692]
  101442163: actin, clone 302-like [K05692]
  PTPN6 (101435353): tyrosine-protein phosphatase non-receptor type 6 [K05697; EC 3.1.3.48]
  TJP1 (101412669): tight junction protein ZO-1 [K05701]
  FYN (101414233): tyrosine-protein kinase Fyn isoform X1 [K05703; EC 2.7.10.2]
  SRC (101426457): proto-oncogene tyrosine-protein kinase Src [K05704; EC 2.7.10.2]
  ITGB1 (101428656): integrin beta-1 [K05719]
  PAK3 (101433054): serine/threonine-protein kinase PAK 3 isoform X1 [K05733; EC 2.7.11.1]
  WASF2 (101438258): wiskott-Aldrich syndrome protein family member 2 [K05748]
  CYFIP1 (101426443): cytoplasmic FMR1 interacting protein [K05749]
  CYFIP2 (101439528): cytoplasmic FMR1 interacting protein [K05749]
  NCKAP1L (101416855): NCK-associated protein 1 [K05750]
  NCKAP1 (101445019): NCK-associated protein 1 [K05750]
  101415215: probable protein BRICK1 [K05752]
  101416261: probable protein BRICK1 [K05752]
  BRK1 (101428835): protein BRICK1 [K05752]
  WASF1 (101435156): LOW QUALITY PROTEIN: wiskott-Aldrich syndrome protein family member 1 [K05753]
  ARPC5L (101434191): actin-related protein 2/3 complex subunit 5-like protein [K05754]
  ARPC5 (101438370): actin-related protein 2/3 complex subunit 5 [K05754]
  ARPC4 (105745582): actin-related protein 2/3 complex subunit 4 [K05755]
  ARPC3 (101418884): actin-related protein 2/3 complex subunit 3 [K05756]
  ARPC1B (101410749): actin-related protein 2/3 complex subunit 1B [K05757]
  101425573: LOW QUALITY PROTEIN: actin-related protein 2/3 complex subunit 1A-like [K05757]
  ARPC1A (101435756): actin-related protein 2/3 complex subunit 1A [K05757]
  ARPC2 (101439790): actin-related protein 2/3 complex subunit 2 [K05758]
  WASF3 (101430356): wiskott-Aldrich syndrome protein family member 3 [K06083]
  101435817: LOW QUALITY PROTEIN: wiskott-Aldrich syndrome protein family member 3-like [K06083]
  CLDN34 (101410640): claudin-34 [K06087]
  CLDN17 (101411848): claudin-17 [K06087]
  CLDN7 (101413056): claudin-7 [K06087]
  CLDN14 (101413480): claudin-14 [K06087]
  CLDN5 (101414272): claudin-5 [K06087]
  CLDN25 (101416315): putative claudin-25 [K06087]
  CLDN15 (101416898): claudin-15 [K06087]
  CLDN19 (101418006): claudin-19 [K06087]
  CLDN3 (101421454): claudin-3 [K06087]
  CLDN12 (101423278): claudin-12 [K06087]
  CLDN23 (101425087): claudin-23 [K06087]
  CLDN18 (101433682): claudin-18 isoform X1 [K06087]
  CLDN2 (101433876): claudin-2 [K06087]
  CLDN22 (101435214): claudin-22 [K06087]
  101436064: putative claudin-24 [K06087]
  CLDN4 (101438150): claudin-4 [K06087]
  CLDN10 (101439409): claudin-10 isoform X1 [K06087]
  CLDN6 (101441290): claudin-6 [K06087]
  CLDN9 (101441726): claudin-9 [K06087]
  CLDN1 (101441900): claudin-1 [K06087]
  CLDN16 (101442334): LOW QUALITY PROTEIN: claudin-16 [K06087]
  CLDN20 (101445859): claudin-20 [K06087]
  CLDN11 (101447459): claudin-11 [K06087]
  OCLN (101445217): occludin [K06088]
  CTTN (101419477): src substrate cortactin isoform X1 [K06106]
  HCLS1 (101429521): hematopoietic lineage cell-specific protein [K06106]
  ABCF2 (101441577): ATP-binding cassette, subfamily F, member 2 [K06185]
  ABL1 (101425834): tyrosine-protein kinase ABL1 isoform X1 [K06619; EC 2.7.10.2]
  101423469: putative V-set and immunoglobulin domain-containing-like protein IGHV4OR15-8 [K06856]
  IKBKB (101411204): inhibitor of nuclear factor kappa-B kinase subunit beta isoform X1 [K07209; EC 2.7.11.10]
  IKBKG (101439489): NF-kappa-B essential modulator isoform X1 [K07210]
  PTPN11 (101435063): tyrosine-protein phosphatase non-receptor type 11 isoform X2 [K07293; EC 3.1.3.48]
  NCK1 (101417438): cytoplasmic protein NCK1 isoform X1 [K07365]
  101412632: tubulin alpha-1B chain-like [K07374]
  101419528: tubulin alpha-1B chain-like [K07374]
  101426121: tubulin alpha-1C chain-like [K07374]
  101430720: tubulin alpha-1D chain [K07374]
  TUBA4A (101431165): tubulin alpha-4A chain [K07374]
  TUBA8 (101434103): tubulin alpha-8 chain isoform X1 [K07374]
  LRRC74B (101435656): LOW QUALITY PROTEIN: leucine-rich repeat-containing protein 74B [K07374]
  101436325: tubulin alpha-1B chain [K07374]
  TUBA1A (101437300): tubulin alpha-1A chain [K07374]
  101437740: tubulin alpha-1C chain [K07374]
  101438629: tubulin alpha-8 chain [K07374]
  101414361: LOW QUALITY PROTEIN: uncharacterized protein LOC101414361 [K07375]
  TUBB4B (101414865): tubulin beta-4B chain [K07375]
  TUBB2A (101418816): tubulin beta-2A chain [K07375]
  TUBB1 (101425810): tubulin beta-1 chain [K07375]
  101428068: tubulin beta chain [K07375]
  TUBB6 (101429135): tubulin beta-6 chain isoform X2 [K07375]
  TUBB (101432667): tubulin beta chain [K07375]
  TUBB4A (101439203): tubulin beta-4A chain [K07375]
  ARHGEF12 (101423434): rho guanine nucleotide exchange factor 12 [K07532]
  RAB1A (101439806): ras-related protein Rab-1A [K07874]
  101417169: LOW QUALITY PROTEIN: ADP-ribosylation factor 2-like [K07937]
  ARF1 (101446137): ADP-ribosylation factor 1 [K07937]
  ARF6 (101433245): ADP-ribosylation factor 6 [K07941]
  EZR (101420834): ezrin [K08007]
  LPAR5 (101421734): lysophosphatidic acid receptor 5 [K08390]
  CYCS (101413106): cytochrome c [K08738]
  101413908: cytochrome c [K08738]
  101416149: cytochrome c [K08738]
  101433110: cytochrome c [K08738]
  101442884: cytochrome c [K08738]
  111759729: cytochrome c [K08738]
  111763660: cytochrome c [K08738]
  111764560: cytochrome c [K08738]
  CXCL8 (101441641): interleukin-8 precursor [K10030]
  TLR4 (101436464): toll-like receptor 4 [K10160]
  TLR5 (101428112): LOW QUALITY PROTEIN: toll-like receptor 5 [K10168]
  MYH14 (101412440): myosin-14-like [K10352]
  MYH10 (101416244): myosin-10 isoform X3 [K10352]
  MYH9 (101425037): myosin-9 [K10352]
  MYH11 (101447514): myosin-11 isoform X1 [K10352]
  MYO1E (101412859): unconventional myosin-Ie isoform X1 [K10356]
  MYO1G (101417688): unconventional myosin-Ig [K10356]
  MYO1H (101421837): unconventional myosin-Ih [K10356]
  MYO1C (101422201): unconventional myosin-Ic isoform X1 [K10356]
  MYO1B (101430902): unconventional myosin-Ib isoform X3 [K10356]
  MYO1D (101441126): unconventional myosin-Id isoform X1 [K10356]
  MYO1F (101441851): unconventional myosin-If [K10356]
  MYO1A (101443417): unconventional myosin-Ia isoform X1 [K10356]
  MYO5C (101417498): unconventional myosin-Vc isoform X1 [K10357]
  MYO5A (101421893): unconventional myosin-Va [K10357]
  MYO5B (101430374): unconventional myosin-Vb [K10357]
  MYO6 (101417597): unconventional myosin-VI [K10358]
  NUCLEOLIN (101430097): nucleolin [K11294]
  ARHGEF1 (101437125): rho guanine nucleotide exchange factor 1 [K12330]
  ARHGEF11 (101424498): rho guanine nucleotide exchange factor 11 isoform X5 [K12331]
  MYO10 (101422956): unconventional myosin-X isoform X2 [K12559]
  ARHGEF2 (101447299): rho guanine nucleotide exchange factor 2 isoform X1 [K12791]
  TAB3 (101414179): TGF-beta-activated kinase 1 and MAP3K7-binding protein 3 isoform X2 [K12793]
  PYCARD (101413966): apoptosis-associated speck-like protein containing a CARD [K12799]
  NLRP3 (101435494): NACHT, LRR and PYD domains-containing protein 3 [K12800]
  NHERF1 (101442799): Na(+)/H(+) exchange regulatory cofactor NHE-RF1 [K13365]
  SEC24B (101423294): protein transport protein Sec24B isoform X1 [K14007]
  SEC24C (101431361): protein transport protein Sec24C isoform X1 [K14007]
  SEC24D (101438446): protein transport protein Sec24D isoform X1 [K14007]
  SEC24A (101445010): LOW QUALITY PROTEIN: protein transport protein Sec24A [K14007]
  BAK1 (101426878): bcl-2 homologous antagonist/killer [K14021]
  ACTR2 (101441119): actin-related protein 2 [K17260]
  ROCK2 (101428161): LOW QUALITY PROTEIN: rho-associated protein kinase 2-like [K17388; EC 2.7.11.39]
  CYTH2 (101415773): cytohesin-2 [K18441]
  CYTH3 (101421521): cytohesin-3 isoform X1 [K18441]
  CYTH1 (101443219): cytohesin-1 isoform X1 [K18441]
  CYTH4 (101445050): cytohesin-4 [K18441]
  ACTR3B (101420224): actin-related protein 3B isoform X2 [K18584]
  ACTR3 (101420876): actin-related protein 3 [K18584]
  WIPF1 (101411602): WAS/WASL-interacting protein family member 1 [K19475]
  WIPF2 (101434932): WAS/WASL-interacting protein family member 2 isoform X1 [K19475]
  WIPF3 (101438979): WAS/WASL-interacting protein family member 3 [K19475]
  NCK2 (101441599): cytoplasmic protein NCK2 [K19862]
  BAIAP2L1 (101436295): brain-specific angiogenesis inhibitor 1-associated protein 2-like protein 1 [K20127]
  TMED10 (101431348): transmembrane emp24 domain-containing protein 10 [K20352]
  TMBIM6 (101441623): Bax inhibitor 1 [K21889]
  WASL (101420825): neural Wiskott-Aldrich syndrome protein [K23612]
  ABI1 (101429439): abl interactor 1 [K23649]

This pathway is Pathogenic Escherichia coli infection - Dasypus novemcinctus (nine-banded armadillo).
KEGG pathway dnm05130
Class: Human Diseases > Infectious disease: bacterial
